Arginine biosynthesis - Marinobacter adhaerens
KEGG pathway mad00220
Organism: Marinobacter adhaerens (Prokaryotes > Bacteria > other Gammaproteobacteria > Marinobacter)
Genes are placed on KEGG's reference pathway by orthology. The organism may not use every step.
Class: Metabolism > Amino acid metabolism

Arginine biosynthesis, ornithine => arginine (module M00844, complete in this genome):
1. Carbamoyl phosphate + L-Ornithine => L-Citrulline. Carbamoyl phosphate + L-Ornithine <=> Orthophosphate + L-Citrulline (R01398, EC 2.1.3.3). Catalysed by ornithine carbamoyltransferase: argI (HP15_3987), argF (HP15_750).
2. L-Citrulline + L-Aspartate => N-(L-Arginino)succinate. ATP + L-Citrulline + L-Aspartate <=> AMP + Diphosphate + N-(L-Arginino)succinate (R01954, EC 6.3.4.5). Catalysed by argininosuccinate synthase: argG (HP15_2367).
3. N-(L-Arginino)succinate => L-Arginine + Fumarate. N-(L-Arginino)succinate <=> Fumarate + L-Arginine (R01086, EC 4.3.2.1). Catalysed by argininosuccinate lyase: argH (HP15_243).

Arginine biosynthesis, glutamate => acetylcitrulline => arginine (module M00845, partly present):
1. L-Glutamate => N-Acetyl-L-glutamate. Acetyl-CoA + L-Glutamate <=> CoA + N-Acetyl-L-glutamate (R00259, EC 2.3.1.1). Catalysed by glutamate N-acetyltransferase / amino-acid N-acetyltransferase: HP15_576; amino-acid N-acetyltransferase: HP15_3314.
2. N-Acetyl-L-glutamate => N-Acetyl-L-glutamate 5-phosphate. ATP + N-Acetyl-L-glutamate <=> ADP + N-Acetyl-L-glutamate 5-phosphate (R02649, EC 2.7.2.8). Catalysed by acetylglutamate kinase: argB (HP15_3317).
3. N-Acetyl-L-glutamate 5-phosphate => N-Acetyl-L-glutamate 5-semialdehyde. N-Acetyl-L-glutamate 5-semialdehyde + Orthophosphate + NADP+ <=> N-Acetyl-L-glutamate 5-phosphate + NADPH + H+ (R03443, EC 1.2.1.38). Catalysed by N-acetyl-gamma-glutamyl-phosphate reductase: argC (HP15_352).
4. N-Acetyl-L-glutamate 5-semialdehyde => N-Acetylornithine. Reaction R02283. No gene is listed for this step.
5. N-Acetylornithine + Carbamoyl phosphate => N-Acetyl-L-citrulline. Reaction R07245. No gene is listed for this step.
6. N-Acetyl-L-citrulline => L-Citrulline. N-Acetyl-L-citrulline + H2O <=> Acetate + L-Citrulline (R09107, EC 3.5.1.16). Catalysed by acetylornithine deacetylase: HP15_3315.
7. L-Citrulline + L-Aspartate => N-(L-Arginino)succinate. Reaction R01954 (argG), as in step 2 of module M00844.
8. N-(L-Arginino)succinate => L-Arginine + Fumarate. Reaction R01086 (argH), as in step 3 of module M00844.

Ornithine biosynthesis, glutamate => ornithine (module M00028, partly present):
1. L-Glutamate => N-Acetyl-L-glutamate. Reaction R00259 (HP15_576, HP15_3314), as in step 1 of module M00845.
2. N-Acetyl-L-glutamate => N-Acetyl-L-glutamate 5-phosphate. Reaction R02649 (argB), as in step 2 of module M00845.
3. N-Acetyl-L-glutamate 5-phosphate => N-Acetyl-L-glutamate 5-semialdehyde. Reaction R03443 (argC), as in step 3 of module M00845.
4. N-Acetyl-L-glutamate 5-semialdehyde => N-Acetylornithine. Reaction R02283. No gene is listed for this step.
5. N-Acetylornithine => L-Ornithine. N-Acetylornithine + H2O <=> Acetate + L-Ornithine (R00669, EC 3.5.1.16). Catalysed by acetylornithine deacetylase: HP15_3315. Alternatively: N-Acetylornithine + L-Glutamate <=> L-Ornithine + N-Acetyl-L-glutamate (R02282, EC 2.3.1.35). Catalysed by glutamate N-acetyltransferase / amino-acid N-acetyltransferase: HP15_576.

Ornithine-ammonia cycle (module M00978, partly present):
1. Ammonia => L-Glutamine. ATP + L-Glutamate + Ammonia <=> ADP + Orthophosphate + L-Glutamine (R00253, EC 6.3.1.2). Catalysed by glutamine synthetase: HP15_942, HP15_428, HP15_3156.
2. L-Glutamine => Carbamoyl phosphate. 2 ATP + L-Glutamine + HCO3- + H2O <=> 2 ADP + Orthophosphate + L-Glutamate + Carbamoyl phosphate (R00575, EC 6.3.5.5). Catalysed by carbamoyl-phosphate synthase large subunit: HP15_3077; carbamoyl-phosphate synthase small subunit: carA (HP15_3078).
3. Carbamoyl phosphate => L-Citrulline. Reaction R01398 (argI, argF), as in step 1 of module M00844.
4. L-Citrulline => N-(L-Arginino)succinate. Reaction R01954 (argG), as in step 2 of module M00844.
5. N-(L-Arginino)succinate => L-Arginine. Reaction R01086 (argH), as in step 3 of module M00844.
6. L-Arginine => CO2 + Ammonia. Reaction R13308. No gene is listed for this step.

Further reactions:
* L-Glutamate <=> Ammonia. L-Glutamate + NAD+ + H2O <=> 2-Oxoglutarate + Ammonia + NADH + H+ (R00243, EC 1.4.1.2). Catalysed by glutamate dehydrogenase: HP15_2689, HP15_2269.
* Ammonia <=> Carbamoyl phosphate. ATP + Ammonia + HCO3- <=> ADP + Carbamoyl phosphate + H2O (R00150, EC 2.7.2.2). Catalysed by carbamate kinase: arcC (HP15_3988).
* L-Arginine <=> L-Citrulline. L-Arginine + H2O <=> L-Citrulline + Ammonia (R00552, EC 3.5.3.6). Catalysed by arginine deiminase: arcA (HP15_3986).
* L-Glutamine => Ammonia. L-Glutamine + H2O <=> L-Glutamate + Ammonia (R00256, EC 6.3.5.5). Catalysed by carbamoyl-phosphate synthase large subunit: HP15_3077; carbamoyl-phosphate synthase small subunit: carA.
* Urea <=> Urea-1-carboxylate. ATP + Urea + HCO3- <=> ADP + Orthophosphate + Urea-1-carboxylate (R00774, EC 6.3.4.6). Catalysed by urea/guanidine carboxylase: HP15_3149.
* Urea-1-carboxylate => CO2. Urea-1-carboxylate + H2O <=> 2 CO2 + 2 Ammonia (R00005, EC 3.5.1.54). Catalysed by allophanate hydrolase: HP15_2883.
* Urea => Ammonia + HCO3-. Urea + 2 H2O <=> HCO3- + 2 Ammonia (R13420, EC 3.5.1.5). Catalysed by urease subunit alpha: ureC (HP15_2873); urease subunit beta: ureB (HP15_2874); urease subunit gamma: HP15_2875.
* 2-Oxoglutarate => L-Glutamate. L-Alanine + 2-Oxoglutarate <=> Pyruvate + L-Glutamate (R00258, EC 2.6.1.2). Catalysed by alanine-synthesizing transaminase: aspC (HP15_2095).
* 2-Oxoglutarate => L-Glutamate. L-Aspartate + 2-Oxoglutarate <=> Oxaloacetate + L-Glutamate (R00355, EC 2.6.1.1). Catalysed by aspartate aminotransferase: aatA (HP15_1371), aspC (HP15_3271); aspartate aminotransferase: HP15_858.

Modules complete in this genome:
* Arginine biosynthesis, ornithine => arginine (M00844)
